IMP biosynthesis via salvage pathway in Corynebacterium suranareeae

Class: Purine metabolism. Proteins placed by automatic annotation (unreviewed entries).

Sub-pathway: IMP from hypoxanthine
Step 1 of 1: hypoxanthine phosphoribosyltransferase (EC 2.4.2.8). Genes: hpt (N24_2781, A0A160PUJ2)
  IMP + diphosphate = hypoxanthine + 5-phospho-alpha-D-ribose 1-diphosphate [RHEA:17973]
  GMP + diphosphate = guanine + 5-phospho-alpha-D-ribose 1-diphosphate [RHEA:25424]
